CMP-3-deoxy-D-manno-octulosonate biosynthesis in Prevotella heparinolytica

Class: Nucleotide-sugar biosynthesis. Proteins placed by automatic annotation (unreviewed entries).

Sub-pathway: CMP-3-deoxy-D-manno-octulosonate from 3-deoxy-D-manno-octulosonate and CTP
Step 1 of 1: 3-deoxy-manno-octulosonate cytidylyltransferase (EC 2.7.7.38). Genes: kdsB (EII33_08125, A0A3P2A8Q9)
  3-deoxy-alpha-D-manno-oct-2-ulosonate + CTP = CMP-3-deoxy-beta-D-manno-octulosonate + diphosphate [RHEA:23448]
